TRNA-queuosine biosynthesis in Leptospira noumeaensis

Class: tRNA modification. Proteins placed by automatic annotation (unreviewed entries).

Member: preQ1 synthase (EC 1.7.1.13). Genes: queF (EHQ24_03970, A0A4R9IF05)
  7-aminomethyl-7-carbaguanine + 2 NADP(+) = 7-cyano-7-carbaguanine + 2 NADPH + 3 H(+) [RHEA:13409]
Member: tRNA-guanosine(34) preQ1 transglycosylase (EC 2.4.2.29). Genes: tgt (EHQ24_01200, A0A4V3JKU2)
  7-aminomethyl-7-carbaguanine + guanosine(34) in tRNA = 7-aminomethyl-7-carbaguanosine(34) in tRNA + guanine [RHEA:24104]
